A KEGG organism pathway
Organism: Fusarium keratoplasticum (Eukaryotes > Fungi > Ascomycetes > Sordariomycetes)
Genes are placed on KEGG's reference pathway by orthology. The organism may not use every step.

Reaction sequence 1
1. Nitrate => Nitrite. Nitrite + NAD+ + H2O <=> Nitrate + NADH + H+ (R00794, EC 1.7.1.1, 1.7.1.2). Catalysed by nitrate reductase (NAD(P)H): NCS57_01241100. Alternatively: Nitrite + NADP+ + H2O <=> Nitrate + NADPH + H+ (R00796, EC 1.7.1.2, 1.7.1.3). Catalysed by nitrate reductase (NAD(P)H): NCS57_01241100.
2. Nitrite => Ammonia. Ammonia + 3 NAD+ + 2 H2O <=> Nitrite + 3 NADH + 3 H+ (R00787, EC 1.7.1.4). Catalysed by nitrite reductase (NAD(P)H): NCS57_00393600. Alternatively: Ammonia + 3 NADP+ + 2 H2O <=> Nitrite + 3 NADPH + 3 H+ (R00789, EC 1.7.1.4). Catalysed by nitrite reductase (NAD(P)H): NCS57_00393600.

Further reactions
* Ammonia => L-Glutamine. ATP + L-Glutamate + Ammonia <=> ADP + Orthophosphate + L-Glutamine (R00253, EC 6.3.1.2). Catalysed by glutamine synthetase: NCS57_00458500, NCS57_00724500, NCS57_00787300.
* L-Glutamate <=> Ammonia. L-Glutamate + NAD+ + H2O <=> 2-Oxoglutarate + Ammonia + NADH + H+ (R00243, EC 1.4.1.2). Catalysed by glutamate dehydrogenase: NCS57_00875100.
* L-Glutamate <=> Ammonia. L-Glutamate + NADP+ + H2O <=> 2-Oxoglutarate + Ammonia + NADPH + H+ (R00248, EC 1.4.1.4). Catalysed by glutamate dehydrogenase (NADP+): NCS57_01127700.
* L-Glutamine => L-Glutamate. 2 L-Glutamate + NAD+ <=> L-Glutamine + 2-Oxoglutarate + NADH + H+ (R00093, EC 1.4.1.14). Catalysed by glutamate synthase (NADH): NCS57_00038200.
* CO2 => HCO3-. HCO3- + H+ <=> CO2 + H2O (R10092, EC 4.2.1.1). Catalysed by carbonic anhydrase: NCS57_01079600; carbonic anhydrase: NCS57_01327000.
* HCO3- + Cyanate => Carbamate. Cyanate + H+ + HCO3- <=> CO2 + Carbamate (R03546, EC 4.2.1.104). Catalysed by cyanate lyase: NCS57_01112500.
* Nitric oxide => Nitrous oxide. 2 Nitric oxide + NADH + H+ <=> Nitrous oxide + NAD+ + H2O (R02492, EC 1.7.1.14). Catalysed by fungal nitric oxide reductase: NCS57_00805400, NCS57_01306900.
* Nitric oxide => Nitrous oxide. 2 Nitric oxide + NADPH + H+ <=> Nitrous oxide + NADP+ + H2O (R09446, EC 1.7.1.14). Catalysed by fungal nitric oxide reductase: NCS57_00805400, NCS57_01306900.
* Nitric oxide => Nitrous oxide. Nitric oxide + Azide <=> Nitrous oxide + Nitrogen (R09808, EC 1.7.1.14). Catalysed by fungal nitric oxide reductase: NCS57_00805400, NCS57_01306900.
* Nitric oxide => Nitrous oxide. Nitric oxide + Ammonia <=> Nitrous oxide + H2O (R09809, EC 1.7.1.14). Catalysed by fungal nitric oxide reductase: NCS57_00805400, NCS57_01306900.
* 2-Nitropropane => Nitrite. Ethylnitronate + Oxygen + Reduced FMN <=> Acetaldehyde + Nitrite + FMN + H2O (R00025, EC 1.13.12.16). Catalysed by nitronate monooxygenase: NCS57_00737400, NCS57_00866300.
* Formamide => Ammonia + Formate. Formamide + H2O <=> Formate + Ammonia (R00524, EC 3.5.1.49). Catalysed by formamidase: NCS57_00990100.
* Nitrile => Ammonia. Nitrile + 2 H2O <=> Carboxylate + Ammonia (R00540, EC 3.5.5.1). Catalysed by nitrilase: NCS57_00001000, NCS57_00013500, NCS57_00457000, NCS57_00704200, NCS57_00763700, NCS57_00793700, NCS57_00963200, NCS57_01290500.
* Nitroalkane => Nitrite. Nitroalkane + H2O + Oxygen <=> Aldehyde + Nitrite + Hydrogen peroxide (R10388, EC 1.7.3.1). Catalysed by nitroalkane oxidase: NCS57_00801500.
* Nitroalkane => Nitrite. Nitroalkane + H2O + Oxygen <=> Ketone + Nitrite + Hydrogen peroxide (R10389, EC 1.7.3.1). Catalysed by nitroalkane oxidase: NCS57_00801500.

Other genes on the map
* NCS57_00107500: Nitrate/nitrite transporter [K02575]

Name of this pathway: Nitrogen metabolism - Fusarium keratoplasticum
KEGG pathway fkr00910
Class: Metabolism > Energy metabolism

The biological process of the nitrogen cycle is a complex interplay among different microorganisms catalyzing different reactions, where nitrogen is found in various oxidation states ranging from +5 in nitrate to -3 in ammonia. The core nitrogen cycle involves four reduction pathways and two oxidation pathways. Nitrogen fixation is the process of reducing atmospheric molecular nitrogen to ammonia, a biologically useful reduced form incorporated into amino acids and other vital compounds. The ability of fixing atmospheric nitrogen by the nitrogenase enzyme complex is present in restricted prokaryotes (diazotrophs). The other reduction pathways are assimilatory nitrate reduction and dissimilatory nitrate reduction both for conversion to ammonia, and denitrification. Denitrification is a respiration in which nitrate or nitrite is reduced as a terminal electron acceptor under low oxygen or anoxic conditions, producing gaseous nitrogen compounds (N2, NO and N2O) to the atmosphere. The two oxidation pathways are nitrification and anaerobic ammonium oxidation (anammox). Nitrification is the oxidation of ammonia (NH3) with oxygen into nitrite followed by the oxidation of nitrite into nitrate. The first step is performed by ammonia-oxidizing microorganisms (e.g., Nitrosomonas and Nitrosococcus) and the second step by nitrite-oxidizing microorganisms (e.g., Nitrobacter). Anammox is a biochemical process of oxidizing ammonium (NH4+) into dinitrogen gas (N2) using nitrite as an electron acceptor. It occurs in the anammoxosome, a membrane bound compartment inside the cytoplasm, of anammox bacteria (e.g., Planctomycetes).

Modules complete in this genome
* Assimilatory nitrate reduction, nitrate => ammonia (M00531)
